Phospholipid biosynthesis in Anabaena cylindrica PCC 7122

Genome GCF_000317695.1 (Cyanobacteriota); 5 of 8 orthologous groups present.

- PlsC, 1-acyl-sn-glycerol-3-phosphate acyltransferase (COG0204; EC 2.3.1.51): ANACY_RS05390 (WP_015213316.1, 280 aa), ANACY_RS09425 (WP_015214051.1, 470 aa), ANACY_RS11935 (WP_015214497.1, 326 aa), ANACY_RS12170 (WP_015214541.1, 255 aa), ANACY_RS25565 (WP_015217132.1, 212 aa)
  a 1-acyl-sn-glycero-3-phosphate + an acyl-CoA = a 1,2-diacyl-sn-glycero-3-phosphate + CoA
- CdsA, CDP-diglyceride synthetase (COG0575; EC 2.7.7.41): ANACY_RS13160 (WP_015214728.1, 292 aa)
  a 1,2-diacyl-sn-glycero-3-phosphate + CTP + H(+) = a CDP-1,2-diacyl-sn-glycerol + diphosphate
- Cls, Phosphatidylserine/phosphatidylglycerophosphate/cardiolipin synthase (COG1502; EC 2.7.8.8): ANACY_RS09910 (WP_015214144.1, 543 aa), ANACY_RS27765 (WP_015217565.1, 530 aa)
  a CDP-1,2-diacyl-sn-glycerol + L-serine = a 1,2-diacyl-sn-glycero-3-phospho-L-serine + CMP + H(+)
- PgsA, Phosphatidylglycerophosphate synthase (COG0558; EC 2.7.8.5): ANACY_RS07950 (WP_042465853.1, 168 aa)
  a CDP-1,2-diacyl-sn-glycerol + sn-glycerol 3-phosphate = a 1,2-diacyl-sn-glycero-3-phospho-(1'-sn-glycero-3'-phosphate) + CMP + H(+)
- PgpB, Membrane-associated phospholipid phosphatase (COG0671; EC 3.1.3.27): ANACY_RS06155 (WP_015213432.1, 251 aa)
  a 1,2-diacyl-sn-glycero-3-phospho-(1'-sn-glycero-3'-phosphate) + H2O = a 1,2-diacyl-sn-glycero-3-phospho-(1'-sn-glycerol) + phosphate
Not found in this genome: PlsB (COG2937), Psd (COG0688), PgpA (COG1267)
